MapMan bin: Nucleotide metabolism > purines > catabolism > S-allantoin synthase (TTL)
Species: Glycine max
Database: MapMan bin assignment (PLAZA 5.0)
Identifier: 6.1.5.6
Parent bin: Nucleotide metabolism > purines > catabolism

Genes assigned to this bin (2):
- LOC100805930 (uric acid degradation bifunctional protein TTL-like)
- LOC100788368 (putative transthyretin-like S-allantoin synthase)
